RNA processing > RNA 3'-end processing > snRNA maturation > DSP snRNA processing complex > nuclease component CPSF73-I
Lonicera japonica, MapMan bin assignment (PLAZA 5.0)

Identifier: 16.3.2.1.5
Parent bin: RNA processing > RNA 3'-end processing > snRNA maturation > DSP snRNA processing complex

Genes assigned to this bin (2):
- Lj5A255T82
- Lj5C255T12
